Lipoprotein biosynthesis (signal peptide cleavage) in Polynucleobacter asymbioticus QLW-P1DMWA-1

Class: Protein modification. Proteins placed by automatic annotation (unreviewed entries).

Other members. Genes: lspA (Pnuc_1741, A4SZP0)
